Nitrate reduction (assimilation) in Mycolicibacterium diernhoferi

Class: Nitrogen metabolism. Proteins placed by automatic annotation (unreviewed entries).

Member: assimilatory sulfite reductase (ferredoxin) (EC 1.8.7.1). Genes: CRI78_21610 (A0A1Q4HHJ9)
  hydrogen sulfide + 6 oxidized [2Fe-2S]-[ferredoxin] + 3 H2O = sulfite + 6 reduced [2Fe-2S]-[ferredoxin] + 7 H(+) [RHEA:23132]
